Glycerol degradation via glycerol kinase pathway in Puccinia graminis f. sp. tritici

Class: Polyol metabolism. Proteins placed by automatic annotation (unreviewed entries).

Other members. Genes: GUT1_1 (PGT21_028961, A0A5B0P5M6), GUT1_2 (PGT21_030652, A0A5B0Q459)
